MapMan bin: Cell cycle organisation > cell cycle control > regulation > regulatory factor (FBL17)
Species: Aquilegia oxysepala
Database: MapMan bin assignment (PLAZA 5.0)
Identifier: 13.1.2.5
Parent bin: Cell cycle organisation > cell cycle control > regulation

Genes assigned to this bin (1):
- Aqoxy5G00345
